Organism: Chondrus crispus
Source: MapMan bin assignment (Mercator4 X4, Ensembl Plants 39)

Genes assigned to this bin (1):
- CHC_T00008348001 (FtsJ-like protein 1)

MapMan bin: RNA processing > RNA modification > rRNA/tRNA methylation > TRM7-TRM732/TRM734 tRNA cytidine/guanosine-methyltransferase complex > TRM7 component
Identifier: 16.7.7.8.1
Parent bin: RNA processing > RNA modification > rRNA/tRNA methylation > TRM7-TRM732/TRM734 tRNA cytidine/guanosine-methyltransferase complex
